MapMan bin: RNA processing > mRNA silencing > transacting siRNA pathway > DRB4-DRB7.1 dsRNA-binding regulator complex
Species: Spirodela polyrhiza
Database: MapMan bin assignment (MapMan store resource 545)
Identifier: 16.5.1.5
Parent bin: RNA processing > mRNA silencing > transacting siRNA pathway
Child terms with annotated genes: RNA processing > mRNA silencing > transacting siRNA pathway > DRB4-DRB7.1 dsRNA-binding regulator complex > component DRB4 (1); RNA processing > mRNA silencing > transacting siRNA pathway > DRB4-DRB7.1 dsRNA-binding regulator complex > component DRB7 (1)

RNA processing > mRNA silencing > transacting siRNA pathway > DRB4-DRB7.1 dsRNA-binding regulator complex > component DRB4 (1):
spipo3g0079100

RNA processing > mRNA silencing > transacting siRNA pathway > DRB4-DRB7.1 dsRNA-binding regulator complex > component DRB7 (1):
spipo28g0010100
